# Phytohormone action > abscisic acid > biosynthesis > xanthoxin oxidase molybdopterin sulfurase (ABA3)

Organism: Quercus lobata
Source: MapMan bin assignment (PLAZA 5.0)

Genes assigned to this bin (1):
- QL04p076801

Identifier: 11.1.1.6
Parent bin: Phytohormone action > abscisic acid > biosynthesis
